# SNARE interactions in vesicular transport - Leptinotarsa decemlineata (Colorado potato beetle)
KEGG pathway ldc04130
Organism: Leptinotarsa decemlineata (Colorado potato beetle) (Eukaryotes > Animals > Insects > Coleoptera)
The steps and any description are KEGG's general ones. This genome's genes are matched to them by orthology.
Class: Genetic Information Processing > Folding, sorting and degradation

Interactions and regulation (reference wiring, genes placed by orthology)
nSyb/111507279 [VAMP2] activates Syx1A/111503770 [STX1A]/111514342 [STX1A].
Ykt6 activates the complex of Vti1b/Vti1a + Syx8 + Syx7.
Bet1 activates the complex of Sec22 + Membrin + Syx5.
Sec22 activates the complex of Sec20 + Use1 + Syx18.

Genes
Syx1A (111501982): syntaxin-1A isoform X1 [K04560]
111503770: syntaxin-1A-like [K04560]
111514342: syntaxin-1A homolog [K04560]
Syx7 (111503595): syntaxin-7 [K08488]
Syx16 (111518138): syntaxin-16 [K08489]
Syx5 (111515772): syntaxin-5 [K08490]
Syx17 (111512418): syntaxin-17 isoform X1 [K08491]
Syx18 (111506906): syntaxin-18-like [K08492]
Vti1b (111508291): vesicle transport through interaction with t-SNAREs homolog 1B [K08493]
Vti1a (111509417): vesicle transport through interaction with t-SNAREs homolog 1A [K08493]
Gos28 (111511766): Golgi SNAP receptor complex member 1 [K08495]
Membrin (111502175): probable Golgi SNAP receptor complex member 2 [K08496]
Sec20 (111515547): vesicle transport protein SEC20 [K08497]
Syx6 (111517927): syntaxin-6 isoform X1 [K08498]
Syx8 (111508584): syntaxin-8 [K08501]
Bet1 (111503799): BET1 homolog [K08504]
Use1 (111512726): vesicle transport protein USE1 [K08507]
Snap29 (111510812): synaptosomal-associated protein 29 [K08509]
111507279: synaptobrevin-1-like [K13504]
nSyb (111518265): vesicle-associated membrane protein 2 isoform X1 [K13504]
Vamp7 (111516239): vesicle-associated membrane protein 7-like [K08515]
Ykt6 (111513770): synaptobrevin homolog YKT6 [K08516]
Sec22 (111506108): vesicle-trafficking protein SEC22b-B [K08517]
